Carbohydrate-active enzymes of one genome, by CAZy family (locus or protein name [GenBank protein]).
Glycoside Hydrolases (GH) in 137 proteins; GlycosylTransferases (GT) in 68 proteins; Polysaccharide Lyases (PL) in 21 proteins; Carbohydrate Esterases (CE) in 23 proteins; Carbohydrate-Binding Modules (CBM) in 70 proteins

GH1
  NQZ70_09032 (GghA) [WCQ96247.1]
  NQZ70_05342 (Bgla_2) [WCQ92599.1]
  NQZ70_04379 (Bgla_1) [WCQ91656.1]
  NQZ70_05497 (Bgla_3) [WCQ92751.1]
  NQZ70_06394 [WCQ93642.1]
  NQZ70_07933 [WCQ95158.1]
  NQZ70_06682 (BglB) [WCQ93925.1]
GH2
  NQZ70_06396 (Lacz_1) [WCQ93644.1]
  NQZ70_07936 (Lacz_2) [WCQ95161.1]
GH3
  NQZ70_05492 (Nagz_1) [WCQ92746.1]
  NQZ70_10115 [WCQ97324.1]
  NQZ70_03242 [WCQ90531.1]
  NQZ70_08846 (Nagz_3) [WCQ96063.1]
  NQZ70_08246 (Nagz_2) [WCQ95470.1]
GH3+CBM6
  NQZ70_02778 [WCQ90077.1]
GH5
  NQZ70_09945 [WCQ97154.1]
  NQZ70_03549 [WCQ90837.1]
  NQZ70_01974 [WCQ89287.1]
  NQZ70_07462 [WCQ94694.1]
  NQZ70_07117 [WCQ94352.1]
  NQZ70_06219 (EglS) [WCQ93470.1]
  NQZ70_00942 [WCQ88267.1]
  NQZ70_04224 (CelC) [WCQ91502.1]
  NQZ70_05933 [WCQ93185.1]
  NQZ70_03960 (EgL) [WCQ91245.1]
  NQZ70_10368 [WCQ97574.1]
GH6
  NQZ70_09511 [WCQ96724.1]
GH8
  NQZ70_06979 (Rex8a_2) [WCQ94222.1]
  NQZ70_00377 (Rex8a_1) [WCQ87714.1]
  NQZ70_06604 [WCQ93848.1]
GH9
  NQZ70_06822 (Celk_2) [WCQ94065.1]
GH10
  NQZ70_01403 (XynA) (fragment) [WCQ88723.1]
  NQZ70_10026 [WCQ97235.1]
  NQZ70_06961 [WCQ94204.1]
  NQZ70_04229 [WCQ91507.1]
  NQZ70_04099 [WCQ91380.1]
  NQZ70_04414 [WCQ91691.1]
GH11
  NQZ70_08195 [WCQ95419.1]
  NQZ70_10352 (Xync_2) [WCQ97558.1]
  NQZ70_02405 [WCQ89713.1]
GH12
  NQZ70_01337 [WCQ88658.1]
GH13
  NQZ70_06537 (GlgE) [WCQ93781.1]
  NQZ70_03013 [WCQ90310.1]
  NQZ70_09120 [WCQ96334.1]
  NQZ70_08198 (Glgb_3) [WCQ95422.1]
  NQZ70_03014 (Trez_1) [WCQ90311.1]
  NQZ70_03863 (Glgb_1) [WCQ91148.1]
  NQZ70_00611 [WCQ87945.1]
GH15
  NQZ70_01217 [WCQ88538.1]
  NQZ70_09600 (fragment) [WCQ96813.1]
  NQZ70_09396 [WCQ96609.1]
  NQZ70_00790 (Cga_1) [WCQ88118.1]
  NQZ70_03438 [WCQ90727.1]
  NQZ70_00928 [WCQ88253.1]
GH15+CBM20
  NQZ70_05060 (Cga_2) [WCQ92319.1]
GH16
  NQZ70_04213 (fragment) [WCQ91491.1]
  NQZ70_04895 (fragment) [WCQ92159.1]
  NQZ70_09926 [WCQ97135.1]
GH16+CBM61
  NQZ70_08369 [WCQ95592.1]
GH18
  NQZ70_07539 [WCQ94770.1]
GH20
  NQZ70_03386 (ChB) [WCQ90675.1]
GH23
  NQZ70_03072 [WCQ90368.1]
  NQZ70_01433 (SlT) [WCQ88752.1]
  NQZ70_07635 [WCQ94864.1]
  NQZ70_04812 [WCQ92082.1]
GH23+CBM50
  NQZ70_06420 [WCQ93668.1]
GH23+CBM50+CBM50
  NQZ70_02088 [WCQ89400.1]
GH26
  NQZ70_06096 [WCQ93348.1]
GH27
  NQZ70_08057 [WCQ95281.1]
GH30
  NQZ70_08126 [WCQ95350.1]
  NQZ70_01394 [WCQ88714.1]
GH31
  NQZ70_04372 [WCQ91649.1]
  NQZ70_01478 [WCQ88796.1]
  NQZ70_02777 (YicI) [WCQ90076.1]
  NQZ70_00756 [WCQ88084.1]
GH35
  NQZ70_08965 [WCQ96181.1]
GH43
  NQZ70_06181 (Abn-ts_2) [WCQ93433.1]
  NQZ70_04100 [WCQ91381.1]
  NQZ70_01987 (Abn-ts_1) (fragment) [WCQ89300.1]
  NQZ70_02652 (XsA) [WCQ89954.1]
GH43+CBM13
  NQZ70_05049 [WCQ92308.1]
GH43+CBM6
  NQZ70_05347 (Xynd_2) [WCQ92604.1]
  NQZ70_09078 [WCQ96293.1]
  NQZ70_02441 (Xynd_1) [WCQ89749.1]
  NQZ70_02432 [WCQ89740.1]
GH43+CBM91
  NQZ70_02843 (Xynb_1) [WCQ90142.1]
  NQZ70_09557 [WCQ96770.1]
  NQZ70_06463 [WCQ93710.1]
GH43+CBM91+CBM6
  NQZ70_01896 [WCQ89209.1]
GH43+CBMnc
  NQZ70_04378 (Xynb_2) [WCQ91655.1]
GH44
  NQZ70_04411 (Mana_1) [WCQ91688.1]
GH52
  NQZ70_06086 (Xyla_3) [WCQ93338.1]
GH53
  NQZ70_06163 [WCQ93415.1]
  NQZ70_01363 (fragment) [WCQ88683.1]
GH57
  NQZ70_02120 [WCQ89432.1]
GH62
  NQZ70_09196 (Xync_1) [WCQ96410.1]
GH62+CBM42
  NQZ70_09203 [WCQ96417.1]
GH65
  NQZ70_09621 [WCQ96832.1]
  NQZ70_02393 (TreP) [WCQ89701.1]
GH67
  NQZ70_01104 [WCQ88427.1]
GH77
  NQZ70_02995 (MalQ) [WCQ90292.1]
  NQZ70_00597 [WCQ87931.1]
GH81
  NQZ70_08462 [WCQ95685.1]
GH94
  NQZ70_07845 (Cbpa_2) [WCQ95070.1]
GH97+CBM20
  NQZ70_02376 [WCQ89684.1]
GH113
  NQZ70_01805 [WCQ89118.1]
GH114
  NQZ70_10274 [WCQ97480.1]
  NQZ70_05082 [WCQ92341.1]
GH115
  NQZ70_05099 [WCQ92358.1]
GH128
  NQZ70_01876 [WCQ89189.1]
GH133
  NQZ70_03100 [WCQ90396.1]
  NQZ70_08525 [WCQ95748.1]
GH141
  NQZ70_03890 [WCQ91175.1]
GH146
  NQZ70_02746 [WCQ90047.1]
GH152
  NQZ70_03389 (fragment) [WCQ90678.1]
GH171
  NQZ70_09495 [WCQ96708.1]
GH172
  NQZ70_10269 [WCQ97475.1]
GH176
  NQZ70_05187 [WCQ92446.1]
  NQZ70_01212 [WCQ88533.1]
GHnc
  NQZ70_08791 [WCQ96012.1]
  NQZ70_04893 [WCQ92157.1]
  NQZ70_00113 [WCQ87450.1]
  NQZ70_06894 [WCQ94137.1]
GT1
  NQZ70_02324 (Tyln_1) [WCQ89633.1]
  NQZ70_03888 (fragment) [WCQ91173.1]
  NQZ70_09938 (GtfB) [WCQ97147.1]
  NQZ70_05970 (Tyln_2) [WCQ93222.1]
GT2
  NQZ70_10143 [WCQ97350.1]
  NQZ70_06241 [WCQ93492.1]
  NQZ70_02011 [WCQ89324.1]
  NQZ70_09193 [WCQ96407.1]
  NQZ70_03104 [WCQ90400.1]
  NQZ70_08752 (RgtE) [WCQ95975.1]
  NQZ70_09466 [WCQ96679.1]
  NQZ70_07207 [WCQ94441.1]
  NQZ70_04533 [WCQ91807.1]
  NQZ70_00685 [WCQ88014.1]
  NQZ70_08372 [WCQ95595.1]
  NQZ70_08705 (Ppm1) [WCQ95928.1]
  NQZ70_01301 [WCQ88622.1]
GT4
  NQZ70_01810 [WCQ89123.1]
  NQZ70_05437 [WCQ92694.1]
  NQZ70_05317 (Bsha_1) [WCQ92574.1]
  NQZ70_06245 (Msha_3) [WCQ93496.1]
  NQZ70_01521 (Msha_2) [WCQ88839.1]
  NQZ70_07125 [WCQ94360.1]
  NQZ70_05951 [WCQ93203.1]
  NQZ70_08134 [WCQ95358.1]
  NQZ70_05315 [WCQ92572.1]
  NQZ70_10343 [WCQ97549.1]
  NQZ70_06398 (fragment) [WCQ93646.1]
  NQZ70_07935 (fragment) [WCQ95160.1]
  NQZ70_00380 [WCQ87717.1]
  NQZ70_08151 (Msha_5) [WCQ95375.1]
  NQZ70_08030 (Bsha_3) [WCQ95254.1]
  NQZ70_04509 (Tuac_4) [WCQ91786.1]
  NQZ70_07989 [WCQ95213.1]
  NQZ70_00378 [WCQ87715.1]
  NQZ70_08133 (Msha_4) [WCQ95357.1]
  NQZ70_10361 [WCQ97567.1]
  NQZ70_01811 (Tuac_2) [WCQ89124.1]
  NQZ70_05436 (Tuac_5) [WCQ92693.1]
  NQZ70_08678 (Mgta_1) [WCQ95901.1]
  NQZ70_06907 (Bsha_2) [WCQ94150.1]
  NQZ70_01523 (PimC) [WCQ88841.1]
  NQZ70_08136 [WCQ95360.1]
  NQZ70_00379 [WCQ87716.1]
  NQZ70_01326 (Msha_1) [WCQ88647.1]
  NQZ70_03103 [WCQ90399.1]
  NQZ70_10383 (Msha_6) [WCQ97589.1]
  NQZ70_01516 (Tuac_1) [WCQ88834.1]
  NQZ70_02243 (Tuac_3) [WCQ89553.1]
GT4+GT4
  NQZ70_08117 [WCQ95341.1]
GT5
  NQZ70_01572 (Glga_1) [WCQ88890.1]
  NQZ70_03982 (Glga_2) [WCQ91267.1]
GT20
  NQZ70_00740 [WCQ88069.1]
  NQZ70_04182 [WCQ91463.1]
GT21
  NQZ70_10597 [WCQ97799.1]
GT28
  NQZ70_02159 (MurG) [WCQ89470.1]
GT35
  NQZ70_05635 (GlgP) [WCQ92889.1]
GT51
  NQZ70_00040 (Mrca_1) [WCQ87377.1]
  NQZ70_05657 [WCQ92911.1]
  NQZ70_00576 (Mrca_2) [WCQ87911.1]
  NQZ70_03222 [WCQ90512.1]
GT87
  NQZ70_08813 [WCQ96030.1]
GT89
  NQZ70_00069 [WCQ87406.1]
  NQZ70_03775 [WCQ91060.1]
GT119
  NQZ70_03034 (MrdB) [WCQ90331.1]
  NQZ70_02157 (FtsW) [WCQ89469.1]
GTnc
  NQZ70_01524 [WCQ88842.1]
  NQZ70_01520 [WCQ88838.1]
PL1
  NQZ70_07227 [WCQ94461.1]
  NQZ70_01672 [WCQ88989.1]
  NQZ70_04312 [WCQ91590.1]
  NQZ70_00836 [WCQ88163.1]
  NQZ70_01670 [WCQ88987.1]
  NQZ70_07260 [WCQ94493.1]
  NQZ70_06088 [WCQ93340.1]
PL3
  NQZ70_04310 [WCQ91588.1]
PL9
  NQZ70_01160 [WCQ88483.1]
  NQZ70_03344 [WCQ90633.1]
  NQZ70_01364 [WCQ88684.1]
PL10
  NQZ70_04301 [WCQ91579.1]
PL11
  NQZ70_04179 (Yesw_2) [WCQ91460.1]
  NQZ70_03852 (Yesw_1) [WCQ91137.1]
PL12
  NQZ70_08679 (fragment) [WCQ95902.1]
PL42
  NQZ70_10650 [WCQ97852.1]
PLnc
  NQZ70_00742 [WCQ88070.1]
  NQZ70_08196 [WCQ95420.1]
  NQZ70_08343 [WCQ95566.1]
CE1
  NQZ70_05936 [WCQ93188.1]
  NQZ70_02327 [WCQ89636.1]
CE2
  NQZ70_07119 [WCQ94354.1]
CE3
  NQZ70_00268 [WCQ87605.1]
  NQZ70_07943 (Cesa_3) [WCQ95168.1]
  NQZ70_02817 (Cesa_2) (fragment) [WCQ90116.1]
CE4
  NQZ70_09903 [WCQ97112.1]
CE6
  NQZ70_04130 [WCQ91411.1]
  NQZ70_10013 (Axe1-6A) [WCQ97222.1]
CE8
  NQZ70_01671 (PemA) [WCQ88988.1]
  NQZ70_08491 (PemB) [WCQ95714.1]
CE9
  NQZ70_03384 (AgaA) [WCQ90673.1]
CE12
  NQZ70_01991 [WCQ89304.1]
  NQZ70_06624 [WCQ93868.1]
CE15
  NQZ70_03468 (fragment) [WCQ90757.1]
  NQZ70_07231 [WCQ94465.1]
  NQZ70_02896 [WCQ90195.1]
  NQZ70_01208 (Cesa_1) [WCQ88529.1]
  NQZ70_08411 [WCQ95634.1]
  NQZ70_10453 [WCQ97657.1]
CBM2
  NQZ70_06741 [WCQ93984.1]
  NQZ70_06156 [WCQ93408.1]
  NQZ70_01952 [WCQ89265.1]
  NQZ70_01339 [WCQ88659.1]
  NQZ70_10051 [WCQ97260.1]
  NQZ70_10432 [WCQ97636.1]
  NQZ70_05142 [WCQ92401.1]
CBM2+CBM63
  NQZ70_03517 [WCQ90805.1]
CBM2+CE15
  NQZ70_01105 [WCQ88428.1]
CBM2+CE3
  NQZ70_08864 [WCQ96081.1]
CBM2+GH10
  NQZ70_01029 [WCQ88353.1]
CBM2+GH11
  NQZ70_08193 [WCQ95417.1]
CBM2+GH62
  NQZ70_09916 [WCQ97125.1]
CBM2+PL11
  NQZ70_01992 [WCQ89305.1]
CBM3
  NQZ70_00081 [WCQ87418.1]
  NQZ70_06597 [WCQ93841.1]
CBM3+GHnc
  NQZ70_04218 (fragment) [WCQ91496.1]
CBM4
  NQZ70_07459 [WCQ94691.1]
CBM4+GH9
  NQZ70_02754 (Celk_1) [WCQ90055.1]
CBM5
  NQZ70_03914 [WCQ91199.1]
  NQZ70_05815 [WCQ93067.1]
CBM12+GH18
  NQZ70_01950 [WCQ89263.1]
  NQZ70_03381 [WCQ90670.1]
CBM13
  NQZ70_03442 [WCQ90731.1]
  NQZ70_01209 [WCQ88530.1]
  NQZ70_05620 [WCQ92874.1]
  NQZ70_02028 [WCQ89341.1]
CBM21
  NQZ70_01884 [WCQ89197.1]
CBM32
  NQZ70_06015 [WCQ93267.1]
CBM35
  NQZ70_03855 [WCQ91140.1]
CBM44
  NQZ70_02887 [WCQ90186.1]
CBM48+GH13
  NQZ70_08526 (Trez_2) [WCQ95749.1]
  NQZ70_01814 (Glgx_1) [WCQ89127.1]
  NQZ70_02996 (Glgx_2) [WCQ90293.1]
  NQZ70_05800 (Glgb_2) [WCQ93052.1]
CBM50
  NQZ70_07668 [WCQ94895.1]
  NQZ70_00543 [WCQ87879.1]
  NQZ70_09242 [WCQ96455.1]
CBM63
  NQZ70_09042 [WCQ96257.1]
CBM66
  NQZ70_01159 [WCQ88482.1]
CBM84+PL3
  NQZ70_10257 [WCQ97463.1]
CBMnc
  NQZ70_02006 [WCQ89319.1]
  NQZ70_00440 [WCQ87777.1]
  NQZ70_10072 [WCQ97281.1]
  NQZ70_05015 [WCQ92274.1]
  NQZ70_01655 [WCQ88972.1]
CBMnc+CBMnc
  NQZ70_01094 [WCQ88418.1]
CBMnc+CEnc
  NQZ70_02007 [WCQ89320.1]
CBMnc+GH10
  NQZ70_02434 [WCQ89742.1]
  NQZ70_09202 [WCQ96416.1]
CBMnc+GH62
  NQZ70_02435 (AbfB) [WCQ89743.1]

The entry described above is Sorangium sp. So ce836 Soce836.